A KEGG organism pathway
Organism: Ylistrum balloti (Ballot's saucer scallop) (Eukaryotes > Animals > other Protostomes > Mollusks)
Genes are placed on KEGG's reference pathway by orthology. The organism may not use every step.
Only part of this genome's gene assignments is listed here.

Genes
132547820: perlucin-like [K06563]
132548189: perlucin-like protein [K06563]
132565241: C-type lectin domain family 4 member M-like [K06563]

This pathway is Virion - Flavivirus and Alphavirus - Ylistrum balloti (Ballot's saucer scallop).
KEGG pathway yba03264
Class: Genetic Information Processing > Information processing in viruses
